Path2Models BMID000000142265: genome-scale metabolic model of Clostridium cf. saccharolyticum K10
Generated automatically from KEGG and MetaCyc with the SuBliMinaL Toolbox for the Path2Models project (PMID 24180668). The file also holds 686 placeholder transport steps without genes, one for each metabolite, which are not listed.

The model has 622 reactions, 1315 metabolites and 379 genes. Metabolites by compartment: intracellular 642, extracellular 640, biomass 33.
The model assigns no subsystems; reactions are grouped by the KEGG pathway of their KEGG reaction, so a group may be only a fragment of its pathway. Arrows are two-way because the pipeline did not curate directions.

Subsystems (reactions, genes):
- Purine metabolism: 61, 50
- Pyrimidine metabolism: 48, 35
- Fatty acid biosynthesis: 42, 10
- Glycolysis / Gluconeogenesis: 34, 26
- Porphyrin and chlorophyll metabolism: 33, 22
- Amino sugar and nucleotide sugar metabolism: 29, 25
- Cysteine and methionine metabolism: 29, 23
- Pyruvate metabolism: 28, 28
- Arginine and proline metabolism: 25, 22
- One carbon pool by folate: 22, 10
- Valine, leucine and isoleucine biosynthesis: 22, 10
- Aminoacyl-tRNA biosynthesis: 20, 20
- Galactose metabolism: 19, 10
- Alanine, aspartate and glutamate metabolism: 19, 22
- Pentose phosphate pathway: 18, 16
- Phenylalanine, tyrosine and tryptophan biosynthesis: 18, 11
- Starch and sucrose metabolism: 17, 18
- Carbon fixation pathways in prokaryotes: 17, 29
- Carbon fixation in photosynthetic organisms: 16, 13
- Glycine, serine and threonine metabolism: 16, 21
- Methane metabolism: 14, 24
- Lysine biosynthesis: 14, 13
- Pantothenate and CoA biosynthesis: 14, 11
- Peptidoglycan biosynthesis: 14, 10
- Terpenoid backbone biosynthesis: 14, 9
- Citrate cycle (TCA cycle): 13, 18
- Reactions with no subsystem: 12, 21
- Biotin metabolism: 11, 10
- Folate biosynthesis: 10, 4
- Thiamine metabolism: 10, 8
- Nicotinate and nicotinamide metabolism: 10, 5
- Butanoate metabolism: 9, 11
- Glycerophospholipid metabolism: 9, 8
- Vitamin B6 metabolism: 9, 5
- Propanoate metabolism: 8, 14
- Fructose and mannose metabolism: 7, 6
- D-Glutamine and D-glutamate metabolism: 7, 9
- Glycerolipid metabolism: 7, 8
- Valine, leucine and isoleucine degradation: 7, 2
- Phenylalanine metabolism: 7, 4
- Selenocompound metabolism: 7, 9
- Pentose and glucuronate interconversions: 6, 7
- Glyoxylate and dicarboxylate metabolism: 6, 11
- Histidine metabolism: 6, 5
- Streptomycin biosynthesis: 6, 7
- Biosynthesis of unsaturated fatty acids: 5, 6
- Nitrogen metabolism: 5, 8
- Benzoate degradation: 5, 5
- Ascorbate and aldarate metabolism: 4, 3
- C5-Branched dibasic acid metabolism: 4, 6
- Xylene degradation: 4, 4
- Polyketide sugar unit biosynthesis: 4, 4
- Lipopolysaccharide biosynthesis: 4, 3
- Glutathione metabolism: 3, 1
- Sulfur metabolism: 3, 3
- Glucosinolate biosynthesis: 3, 1
- Tyrosine metabolism: 3, 1
- Taurine and hypotaurine metabolism: 3, 6
- D-Arginine and D-ornithine metabolism: 3, 1
- Riboflavin metabolism: 3, 1
- Cyanoamino acid metabolism: 2, 3
- Dioxin degradation: 2, 2
- Tropane, piperidine and pyridine alkaloid biosynthesis: 2, 1
- Novobiocin biosynthesis: 2, 2
- Isoquinoline alkaloid biosynthesis: 2, 1
- Phosphonate and phosphinate metabolism: 2, 2
- D-Alanine metabolism: 2, 2
- Fatty acid degradation: 2, 2
- Lysine degradation: 2, 2
- Tryptophan metabolism: 2, 2
- Aminobenzoate degradation: 2, 3
- Primary bile acid biosynthesis: 2, 1
- Inositol phosphate metabolism: 1, 1
- beta-Alanine metabolism: 1, 1
- Caprolactam degradation: 1, 1
- Ubiquinone and other terpenoid-quinone biosynthesis: 1, 1
- Butirosin and neomycin biosynthesis: 1, 2
- Biosynthesis of vancomycin group antibiotics: 1, 1
- Tetracycline biosynthesis: 1, 2
- Aflatoxin biosynthesis: 1, 2
- Zeatin biosynthesis: 1, 1
- N-Glycan biosynthesis: 1, 1
- Biosynthesis of ansamycins: 1, 1
- Styrene degradation: 1, 1

Biomass reaction BIOMASS_REACTION: glycine + L-tyrosine zwitterion + L-aspartate(1-) + L-lysinium(1+) + L-threonine zwitterion + L-isoleucine zwitterion + L-leucine zwitterion + L-valine zwitterion + L-argininium(1+) + L-asparagine zwitterion + glutamate(1-) + L-glutamine zwitterion + L-proline + L-histidine zwitterion + L-alanine zwitterion + L-serine + L-cysteine zwitterion + L-methionine zwitterion + L-phenylalanine + L-tryptophan zwitterion + AMP + GMP(3-) + CMP + UMP(2-) + dAMP + dGMP(2-) + dCMP(2-) + dTMP + glycogen + ATP => ADP + phosphate + biomass